Organism: Atta cephalotes. Proteins placed by automatic annotation (unreviewed entries).

Sub-pathway: L-glutamate from L-proline
Step 2 of 2: L-glutamate gamma-semialdehyde dehydrogenase (EC 1.2.1.88). Genes: 105619779 (A0A158NGM7)
  L-glutamate 5-semialdehyde + NAD(+) + H2O = L-glutamate + NADH + 2 H(+) [RHEA:30235]

Pathway: L-proline degradation into L-glutamate (amino-acid degradation) in Atta cephalotes.
